Organism: Sinomonas atrocyanea KCTC 3377, genome GCF_001577305.1 (Actinomycetota); 7 of 12 orthologous groups of one pathway present.

- CpaB, Flp/Tad pilus assembly protein CpaB/RcpC (COG3745): SA2016_RS13865 (WP_084249531.1, 271 aa), SA2016_RS14700 (WP_229710663.1, 251 aa), SA2016_RS14765 (WP_066499448.1, 239 aa)
- CpaE, Flp/Tad pilus assembly ATPase CpaE/TadZ, contains N-terminal REC/TadZ_N domain (COG4963): SA2016_RS14705 (WP_066499425.1, 398 aa), SA2016_RS16350 (WP_066500119.1, 389 aa)
- CpaF, Flp/Tad pilus assembly ATPase CpaF/TadA (COG4962): SA2016_RS12950 (WP_066498709.1, 408 aa), SA2016_RS14710 (WP_084249789.1, 452 aa), SA2016_RS14755 (WP_066499447.1, 480 aa), SA2016_RS16345 (WP_066500116.1, 394 aa)
- Flp, Flp/Tad pilus pilin protein Flp (COG3847): SA2016_RS14685 (WP_066499419.1, 64 aa), SA2016_RS14780 (WP_229710666.1, 58 aa), SA2016_RS14785 (WP_066499452.1, 68 aa)
- TadB, Flp/Tad pilus assembly platform protein TadB (COG4965): SA2016_RS12940 (WP_066498705.1, 313 aa), SA2016_RS12945 (WP_066498707.1, 284 aa), SA2016_RS14715 (WP_066499430.1, 313 aa), SA2016_RS14750 (WP_066499446.1, 310 aa), SA2016_RS16340 (WP_066500115.1, 188 aa)
- TadC, Flp/Tad pilus assembly platform protein TadC (COG2064): SA2016_RS14720 (WP_066499433.1, 291 aa), SA2016_RS14745 (WP_066499444.1, 296 aa), SA2016_RS16335 (WP_066500113.1, 204 aa)
- TadE, Flp/Tad pilus assembly protein TadE/TadG (TadG includes C-terminal von Willebrand factor A (vWFA) domain) (COG4961): SA2016_RS14690 (WP_066499421.1, 130 aa)
Not found in this genome: CpaA (COG4960), CpaC (COG4964), RcpB (COG6008), TadD (COG5010), TadF (COG6007)

Pathway or system: Flp/Tad pili.
